One subsystem of EMBL GEMs Nitrosospira multiformis ATCC 25196, a genome-scale metabolic model of Nitrosospira multiformis ATCC 25196: 3 reactions and 2 genes.
The model file names no subsystems; reactions are grouped by the subsystem or pathway that their identifiers have in BiGG, VMH, KEGG or MetaCyc, so a group may be only a fragment of its pathway.

1. Dihydroneopterin aldolase
   Dihydroneopterin -> Glycolaldehyde + 2 Amino 4 hydroxy 6 hydroxymethyl 7 8 dihydropteridine  (cytosol)
   Genes: WP_011380229.1

2. Dihydropteroate synthase
   4-Aminobenzoate + 2 Amino 4 hydroxy 6 hydroxymethyl 7 8 dihydropteridine -> Dihydropteroate + H2O  (cytosol)
   Genes: WP_080557661.1

3. PABB, EC 2.6.1.85
   Chorismate + Ammonium -> 4-amino-4-deoxychorismate + H2O  (cytosol)

Genes: WP_011380229.1, WP_080557661.1

Subsystem: Folate biosynthesis